# Coenzyme metabolism > tetrapyrrol biosynthesis > 5-aminolevulinic acid formation > glutamyl-tRNA synthetase (GluRS)

Organism: Vanilla planifolia
Source: MapMan bin assignment (PLAZA 5.0)

Genes assigned to this bin (2):
- HPP92_019667
- HPP92_019666

Identifier: 7.12.1.1
Parent bin: Coenzyme metabolism > tetrapyrrol biosynthesis > 5-aminolevulinic acid formation
